Cell wall organisation > hemicellulose > xylan > modification and degradation
Carica papaya, MapMan bin assignment (PLAZA 5.0)

Identifier: 21.2.2.2
Parent bin: Cell wall organisation > hemicellulose > xylan
Child terms with annotated genes: Cell wall organisation > hemicellulose > xylan > modification and degradation > O-acetyltransferase (RWA) (2); Cell wall organisation > hemicellulose > xylan > modification and degradation > xylan O-acetyltransferase (XOAT) (8); Cell wall organisation > hemicellulose > xylan > modification and degradation > glucuronoxylan 4-O-methyltransferase (3); Cell wall organisation > hemicellulose > xylan > modification and degradation > endo-beta-1,4-xylanase (2)

Cell wall organisation > hemicellulose > xylan > modification and degradation > O-acetyltransferase (RWA) (2):
- Cpa.g.c46053
- Cpa.g.sc17.103

Cell wall organisation > hemicellulose > xylan > modification and degradation > xylan O-acetyltransferase (XOAT) (8):
- Cpa.g.sc131.63
- Cpa.g.sc19.162
- Cpa.g.sc19.125
- Cpa.g.sc19.165
- Cpa.g.sc19.164
- Cpa.g.sc5.227
- Cpa.g.sc11.96
- Cpa.g.sc5.228

Cell wall organisation > hemicellulose > xylan > modification and degradation > glucuronoxylan 4-O-methyltransferase (3):
Cpa.g.sc113.22, Cpa.g.sc21.55, Cpa.g.sc808.2

Cell wall organisation > hemicellulose > xylan > modification and degradation > endo-beta-1,4-xylanase (2):
- Cpa.g.sc160.18
- Cpa.g.sc160.19
